# Flagellar assembly - Marivita sp. tig00000067
KEGG pathway matg02040
Organism: Marivita sp. tig00000067 (Prokaryotes > Bacteria > Alphaproteobacteria > Marivita)
Genes are placed on KEGG's reference pathway by orthology. The organism may not use every step.
Class: Cellular Processes > Cell motility

[Genes]
* fliE (ACMVPR_16815): (GenBank) flagellar hook-basal body complex protein FliE [K02408]
* fliF (ACMVPR_16035): (GenBank) flagellar basal-body MS-ring/collar protein FliF [K02409]
* ACMVPR_06985: flagellar motor switch protein FliG [K02410]
* ACMVPR_16800: FliI/YscN family ATPase [K02412; EC 7.4.2.8]
* fliL (ACMVPR_16040): (GenBank) flagellar basal body-associated protein FliL [K02415]
* ACMVPR_16845: flagellar basal body-associated FliL family protein [K02415]
* ACMVPR_00390: FliM/FliN family flagellar motor switch protein [K02416]
* ACMVPR_16025: FliM/FliN family flagellar motor switch protein [K02417]
* fliP (ACMVPR_16020): (GenBank) flagellar type III secretion system pore protein FliP [K02419]
* ACMVPR_16820: flagellar biosynthetic protein FliQ [K02420]
* ACMVPR_16860: flagellar biosynthetic protein FliR [K02421]
* flhA (ACMVPR_16865): (GenBank) flagellar biosynthesis protein FlhA [K02400]
* ACMVPR_16855: flagellar biosynthesis protein FlhB [K02401]
* flgA (ACMVPR_16835): (GenBank) flagellar basal body P-ring formation chaperone FlgA [K02386]
* ACMVPR_16805: FlgB family protein [K02387]
* flgC (ACMVPR_16810): (GenBank) flagellar basal body rod protein FlgC [K02388]
* ACMVPR_16770: flagellar hook capping FlgD N-terminal domain-containing protein [K02389]
* ACMVPR_16565: flagellar hook protein FlgE [K02390]
* ACMVPR_16825: flagellar hook-basal body complex protein [K02391]
* flgG (ACMVPR_16830): (GenBank) flagellar basal-body rod protein FlgG [K02392]
* flgH (ACMVPR_16840): (GenBank) flagellar basal body L-ring protein FlgH [K02393]
* ACMVPR_16550: flagellar basal body P-ring protein FlgI [K02394]
* flgK (ACMVPR_16560): (GenBank) flagellar hook-associated protein FlgK [K02396]
* ACMVPR_16555: hypothetical protein [K02397]
* ACMVPR_16780: flagellin [K02406]
* motA (ACMVPR_16545): (GenBank) flagellar motor stator protein MotA [K02556]
* ACMVPR_16570: flagellar motor protein MotB [K02557]
* rpoD (ACMVPR_13525): (GenBank) RNA polymerase sigma factor RpoD [K03086]
